Organism: Frischella perrara. Proteins placed by automatic annotation (unreviewed entries).

Sub-pathway: D-glyceraldehyde 3-phosphate and glycerone phosphate from D-tagatose 6-phosphate
Step 2 of 2: tagatose-bisphosphate aldolase (EC 4.1.2.40). Genes: FPB0191_00203 (A0A0A7RXN5)
  D-tagatofuranose 1,6-bisphosphate = D-glyceraldehyde 3-phosphate + dihydroxyacetone phosphate [RHEA:22948]

Pathway: D-tagatose 6-phosphate degradation (carbohydrate metabolism) in Frischella perrara.
